External stimuli response > salinity > SOS (Salt Overly Sensitive) signalling pathway > SOS3-SOS2 signalling
Sorghum bicolor, MapMan bin assignment (PLAZA 5.0)

Identifier: 26.6.1.1
Parent bin: External stimuli response > salinity > SOS (Salt Overly Sensitive) signalling pathway
Child terms with annotated genes: External stimuli response > salinity > SOS (Salt Overly Sensitive) signalling pathway > SOS3-SOS2 signalling > calcium-dependent SOS2 activator (SOS3) (2); External stimuli response > salinity > SOS (Salt Overly Sensitive) signalling pathway > SOS3-SOS2 signalling > protein kinase (SOS2) (2); External stimuli response > salinity > SOS (Salt Overly Sensitive) signalling pathway > SOS3-SOS2 signalling > calcium-dependent regulatory protein (SCaBP8/CBL10) (1)

External stimuli response > salinity > SOS (Salt Overly Sensitive) signalling pathway > SOS3-SOS2 signalling > calcium-dependent SOS2 activator (SOS3) (2):
LOC8081639, LOC8061055

External stimuli response > salinity > SOS (Salt Overly Sensitive) signalling pathway > SOS3-SOS2 signalling > protein kinase (SOS2) (2):
- LOC8074979 (CBL-interacting protein kinase 8)
- LOC8082266 (CBL-interacting protein kinase 24)

External stimuli response > salinity > SOS (Salt Overly Sensitive) signalling pathway > SOS3-SOS2 signalling > calcium-dependent regulatory protein (SCaBP8/CBL10) (1):
LOC110433843
